Glycerol degradation via glycerol kinase pathway in Streptomyces nigrescens

Class: Polyol metabolism. Proteins placed by automatic annotation (unreviewed entries).

Sub-pathway: sn-glycerol 3-phosphate from glycerol
Step 1 of 1: glycerol kinase (EC 2.7.1.30). Genes: glpK2_2 (Sliba_62850, A0A640TSU1)
  glycerol + ATP = sn-glycerol 3-phosphate + ADP + H(+) [RHEA:21644]
